Secondary metabolism > terpenoids > methylerythritol phosphate (MEP) pathway > 4-hydroxy-3-methylbut-2-enyl diphosphate synthase
Brassica napus, MapMan bin assignment (PLAZA 5.0)

Identifier: 9.1.2.7
Parent bin: Secondary metabolism > terpenoids > methylerythritol phosphate (MEP) pathway

Genes assigned to this bin (3):
- A10p17790
- C09p53300
- C09p53310
